Pyridoxal phosphate biosynthesis in Hyphococcus flavus MCCC 1K03223

Genome GCF_028748065.1 (Alphaproteobacteria); 5 of 8 orthologous groups present.

- PdxB, 4-phosphoerythronate dehydrogenase (COG1052; EC 1.1.1.290): PUV54_RS05415 (WP_274494569.1, 334 aa), PUV54_RS14480 (WP_274492977.1, 301 aa)
  4-phospho-D-erythronate + NAD(+) = (R)-3-hydroxy-2-oxo-4-phosphooxybutanoate + NADH + H(+)
- dxs, Deoxyxylulose-5-phosphate synthase (COG1154; EC 2.2.1.7): PUV54_RS09555 (WP_274492000.1, 637 aa)
  D-glyceraldehyde 3-phosphate + pyruvate + H(+) = 1-deoxy-D-xylulose 5-phosphate + CO2
- pdxA, 4-hydroxy-L-threonine phosphate dehydrogenase PdxA (COG1995; EC 1.1.1.262): PUV54_RS00540 (WP_274493561.1, 334 aa)
  4-(phosphooxy)-L-threonine + NAD(+) = 3-amino-2-oxopropyl phosphate + CO2 + NADH
- pdxJ, Pyridoxine 5'-phosphate synthase PdxJ (COG0854; EC 2.6.99.2): PUV54_RS11240 (WP_274492332.1, 253 aa)
  3-amino-2-oxopropyl phosphate + 1-deoxy-D-xylulose 5-phosphate = pyridoxine 5'-phosphate + phosphate + 2 H2O + H(+)
- pdxH, Pyridoxine/pyridoxamine 5'-phosphate oxidase (COG0259; EC 1.4.3.5): PUV54_RS09585 (WP_274492006.1, 217 aa)
  (1) pyridoxamine 5'-phosphate + O2 + H2O = pyridoxal 5'-phosphate + H2O2 + NH4(+). (2) pyridoxine 5'-phosphate + O2 = pyridoxal 5'-phosphate + H2O2
Not found in this genome: pdxK (COG2240), SNZ1 (COG0214), SNZ2 (COG0311)
